# Peroxisome - Mesorhizobium onobrychidis
KEGG pathway moh04146
Organism: Mesorhizobium onobrychidis (Prokaryotes > Bacteria > Alphaproteobacteria > Mesorhizobium)
Derived from the reference map by orthology, which does not show that the pathway is active here.
Class: Cellular Processes > Transport and catabolism

Genes
  IHQ72_11495: CoA transferase [K01796; EC 5.1.99.4]
  IHQ72_00440: long-chain fatty acid--CoA ligase [K01897; EC 6.2.1.3]
  nudC (IHQ72_00290): NAD(+) diphosphatase [K03426; EC 3.6.1.22]
  IHQ72_28290: malonyl-CoA decarboxylase [K01578; EC 4.1.1.9]
  IHQ72_23530: NADP-dependent isocitrate dehydrogenase [K00031; EC 1.1.1.42]
  IHQ72_10625: superoxide dismutase family protein [K04565; EC 1.15.1.1]
  IHQ72_26585: superoxide dismutase [K04564; EC 1.15.1.1]
